Organism: Gallus gallus

Inferred computationally, by protein orthology, from the curated human pathway; names of forms and residue numbers follow that pathway's proteins.

Steps, following the curated links (steps without a link are placed after those that make their inputs):

(1) OTULIN,USP5 cleaves UBB yielding ubiquitin
Inputs: RPS27A(1-229)
Outputs: RPS27A(1-76) + RPS27A(153-228) + RPS27A(77-152)
Takes place in: cytosol
Enzyme or catalyst: OTULIN,USP5, cysteine-type deubiquitinase activity (EC 3.4.19.12)
Where:
  OTULIN,USP5 = any of FAM105B, USP5
Evidence (PubMed): 26235645, 7851534
Next: step 4

(2) UCHL3,USP7,USP9X cleaves RPS27A yielding ubiquitin
Inputs: UBA52(1-156)
Outputs: UBA52(1-76) + UBA52(77-156)
Takes place in: cytosol
Enzyme or catalyst: UCHL3,USP7,USP9X, cysteine-type deubiquitinase activity (EC 3.4.19.12)
Where:
  UCHL3,USP7,USP9X = any of UCHL3, USP7, USP9
Evidence (PubMed): 26235645, 9521656
Next: step 4

(3) UCHL3,USP7,USP9X cleaves UBA52 yielding ubiquitin
Inputs: RPS27A(1-128)
Outputs: ubiquitin (RPS27A) + RPS27A(77-128)
Takes place in: cytosol
Enzyme or catalyst: UCHL3,USP7,USP9X, cysteine-type deubiquitinase activity (EC 3.4.19.12)
Evidence (PubMed): 26235645, 9521656
Next: step 4

(4) UBA1 adenylates ubiquitin in the cytosol
Inputs: UBA7(2-1058) + ATP + ubiquitin
Outputs: PPi + UBA1:ubiquitin adenylate
Takes place in: cytosol
Enzyme or catalyst: UBA7(2-1058), ubiquitin activating enzyme activity (active unit: UBA7(2-1058)) (EC 6.2.1.45)
Where:
  ubiquitin = any of UBA52(1-76), ubiquitin (RPS27A), RPS27A(1-76)
  UBA1:ubiquitin adenylate = complex of ubiquitin adenylate, UBA7(2-1058)
  ubiquitin adenylate = any of phospho-RPS27A, phospho-UBA52
  phospho-RPS27A: with glycyl phospho-5'-adenosine at 152
  phospho-UBA52: with glycyl phospho-5'-adenosine at 76
Evidence (PubMed): 6277905, 18353650, 17597759, 6305978
Next: step 5

(5) UBA1 conjugates ubiquitin to UBA1 in the cytosol
Inputs: UBA1:ubiquitin adenylate
Outputs: AMP + Ub-Cys632-UBA1
Takes place in: cytosol
Enzyme or catalyst: UBA1:ubiquitin adenylate, ubiquitin activating enzyme activity (active unit: UBA7(2-1058)) (EC 6.2.1.45)
Where:
  Ub-Cys632-UBA1 = complex of UBA7(2-1058), ubiquitin
Evidence (PubMed): 6277905, 18353650, 17580310, 17597759, 6305978
Next: step 6

(6) Ub-Cys632-UBA1 adenylates ubiquitin in the cytosol
Inputs: ATP + ubiquitin + Ub-Cys632-UBA1
Outputs: PPi + Ub-Cys632-UBA1:ubiquitin adenylate
Takes place in: cytosol
Enzyme or catalyst: Ub-Cys632-UBA1, ubiquitin activating enzyme activity (EC 6.2.1.45)
Where:
  Ub-Cys632-UBA1:ubiquitin adenylate = complex of ubiquitin adenylate, Ub-Cys632-UBA1
Evidence (PubMed): 6277905, 18353650, 17597759, 6305978
Next: step 7

(7) UBA1 conjugates ubiquitin to cytosolic E2 enzymes
Inputs: E2 ubiquitin conjugating enzyme (UBA1 substrate) + Ub-Cys632-UBA1:ubiquitin adenylate
Outputs: Ub:E2 (UBA1 substrate) + UBA1:ubiquitin adenylate
Takes place in: cytosol
Where:
  E2 ubiquitin conjugating enzyme (UBA1 substrate) = any of CDC34, UBE2D1, UBE2D2, UBE2E3, UBE2G1, UBE2G2, UBE2H, UBE2K, UBE2L3(1-154), UBE2R2
  Ub:E2 (UBA1 substrate) = complex of Ub-conjugated E2 enzyme (UBA1 substrate), ubiquitin
  Ub-conjugated E2 enzyme (UBA1 substrate) = any of Ub-C93-CDC34, Ub-C85-UBE2D1, Ub-C85-UBE2D2, Ub-C145-UBE2E3(1-207), Ub-C90-UBE2G1, Ub-C89-UBE2G2, Ub-C87-UBE2H, Ub-C92-UBE2K, Ub-C86-UBE2L3, Ub-C93-UBE2R2
  Ub-C93-CDC34: with S-(glycyl)-L-cysteine (Cys-Gly) at 93
  Ub-C85-UBE2D1: with S-(glycyl)-L-cysteine (Cys-Gly) at 85
  Ub-C85-UBE2D2: with S-(glycyl)-L-cysteine (Cys-Gly) at 85
  Ub-C145-UBE2E3(1-207): with S-(glycyl)-L-cysteine (Cys-Gly) at 145
  Ub-C90-UBE2G1: with S-(glycyl)-L-cysteine (Cys-Gly) at 90
  Ub-C89-UBE2G2: with S-(glycyl)-L-cysteine (Cys-Gly) at 89
  Ub-C87-UBE2H: with S-(glycyl)-L-cysteine (Cys-Gly) at 87
  Ub-C92-UBE2K: with S-(glycyl)-L-cysteine (Cys-Gly) at 92
  Ub-C86-UBE2L3: with S-(glycyl)-L-cysteine (Cys-Gly) at 86
  Ub-C93-UBE2R2: with S-(glycyl)-L-cysteine (Cys-Gly) at 93
Evidence (PubMed): 16142244, 17597759, 6305978

(8) UBA1 adenylates ubiquitin in the nucleoplasm
Inputs: Ubiquitin + UBA7(2-1058) + ATP
Outputs: PPi + UBA1:ubiquitin adenylate
Takes place in: nucleoplasm
Where:
  Ubiquitin = any of UBA52(1-76), ubiquitin (RPS27A), RPS27A(1-76)
Evidence (PubMed): 6277905, 18353650, 8010951, 17597759, 6305978
Next: step 9

(9) UBA1 conjugates ubiquitin to UBA1 in the nucleus
Inputs: UBA1:ubiquitin adenylate
Outputs: AMP + Ub-Cys632-UBA1
Takes place in: nucleoplasm
Evidence (PubMed): 6277905, 18353650, 8010951, 17597759, 6305978
Next: step 10

(10) Ub-Cys632-UBA1 adenylates ubiquitin in the nucleus
Inputs: Ubiquitin + Ub-Cys632-UBA1 + ATP
Outputs: Ub-Cys632-UBA1:ubiquitin adenylate + PPi
Takes place in: nucleoplasm
Evidence (PubMed): 6277905, 18353650, 8010951, 17597759, 6305978
Next: step 11

(11) UBA1 conjugates ubiquitin to nuclear E2 enzymes
Inputs: Ub-Cys632-UBA1:ubiquitin adenylate + E2 ubiquitin conjugating enzyme (UBA1 substrate)
Outputs: Ub:E2 (UBA1 substrate) + UBA1:ubiquitin adenylate
Takes place in: nucleoplasm
Evidence (PubMed): 18353650, 16142244, 8010951, 17597759, 6305978

(12) UBA6 conjugates ubiquitin to cytosolic E2 enzymes
Inputs: E2 ubiquitin conjugating enzyme (UBA6 substrate) + Ub-Cys625-UBA6:ubiquitin adenylate
Outputs: Ub:E2 (UBA6 substrate) + UBA6:ubiquitin adenylate
Takes place in: cytosol
Where:
  E2 ubiquitin conjugating enzyme (UBA6 substrate) = any of UBE2D1, UBE2D2, UBE2E3, UBE2G2, UBE2L3(1-154), UBE2Z
  Ub-Cys625-UBA6:ubiquitin adenylate = complex of ubiquitin adenylate, Ub-Cys625-UBA6
  Ub-Cys625-UBA6 = complex of UBA6, ubiquitin
  Ub:E2 (UBA6 substrate) = complex of ubiquitin, Ub-conjugated E2 enzyme (UBA6 substrate)
  Ub-conjugated E2 enzyme (UBA6 substrate) = any of Ub-C85-UBE2D1, Ub-C85-UBE2D2, Ub-C145-UBE2E3(1-207), Ub-C89-UBE2G2, Ub-C86-UBE2L3, Ub-C188-UBE2Z
  Ub-C188-UBE2Z: with S-(glycyl)-L-cysteine (Cys-Gly) at 188
  UBA6:ubiquitin adenylate = complex of ubiquitin adenylate, UBA6
Evidence (PubMed): 18353650, 17580310, 16142244, 17597759

Participating genes (23): CDC34, FAM105B, RPS27A, UBA52, UBA6, UBA7, UBE2A, UBE2B, UBE2D1, UBE2D2, UBE2E1, UBE2E3, UBE2G1, UBE2G2, UBE2H, UBE2K, UBE2L3, UBE2R2, UBE2Z, UCHL3, USP5, USP7, USP9

Name of the pathway: Synthesis of active ubiquitin: roles of E1 and E2 enzymes
Reactome R-GGA-8866652; GO: protein ubiquitination (GO:0016567)

Parent pathway: Protein ubiquitination

Evidence (PubMed): 26235645, 19940261, 6277905, 27002219, 17597759, 6305978, 24457024